Organism: Physcomitrium patens
Source: MapMan bin assignment (MapMan store resource 542)

Genes assigned to this bin (2):
- pp3c17_18420v3.1
- pp3c14_20330v3.1

MapMan bin: Cytoskeleton organisation > microtubular network > Kinesin microtubule-based motor protein activities > motor protein (Kinesin-10)
Identifier: 20.1.3.9
Parent bin: Cytoskeleton organisation > microtubular network > Kinesin microtubule-based motor protein activities
